lactose degradation II

Organism: Sorghum bicolor
Source: SorghumCyc 1.0.1 (computationally predicted pathway/genome database)

Reactions in order:
1. lactose + an acceptor => 3'-ketolactose + a reduced acceptor (EC 1.1.99.13; LACTOSE-DEHYDRO-RXN)
   no enzyme is linked to this step in the database
2. 3'-ketolactose + H2O => 3-keto-β-D-galactose + β-D-glucose (EC 3.2.1.23; KETOLACTOSE-RXN)
   enzyme: myrosinase precursor, putative, expressed, encoded by Sb03g008350.1 (SB03G008350.1), Sb03g008350.2 (SB03G008350.2), Sb03g029560.1 (SB03G029560.1), Sb03g037780.1 (SB03G037780.1), Sb03g042690.1 (SB03G042690.1), Sb01g043030.1 (SB01G043030.1), Sb02g028400.1 (SB02G028400.1), Sb02g029620.1 (SB02G029620.1), Sb02g029640.1 (SB02G029640.1), Sb02g029640.2 (SB02G029640.2), Sb02g029640.3 (SB02G029640.3), Sb02g029640.4 (SB02G029640.4), Sb02g041550.1 (SB02G041550.1), Sb01g010825.1 (SB01G010825.1), Sb01g010830.1 (SB01G010830.1), Sb01g010840.1 (SB01G010840.1), Sb01g010840.2 (SB01G010840.2), Sb01g013360.1 (SB01G013360.1), Sb10g012220.1 (SB10G012220.1), Sb10g022300.1 (SB10G022300.1), Sb10g027600.1 (SB10G027600.1), Sb10g028060.1 (SB10G028060.1), Sb09g018160.1 (SB09G018160.1), Sb09g018180.1 (SB09G018180.1), Sb09g018180.2 (SB09G018180.2), Sb08g005500.1 (SB08G005500.1), Sb08g007570.1 (SB08G007570.1), Sb08g007586.1 (SB08G007586.1), Sb08g007610.1 (SB08G007610.1), Sb08g007650.1 (SB08G007650.1), Sb06g019830.1 (SB06G019830.1), Sb06g019840.1 (SB06G019840.1), Sb06g019850.1 (SB06G019850.1), Sb06g019860.1 (SB06G019860.1), Sb06g019880.1 (SB06G019880.1), Sb06g022385.1 (SB06G022385.1), Sb06g022410.1 (SB06G022410.1), Sb06g022420.1 (SB06G022420.1), Sb06g022450.1 (SB06G022450.1), Sb06g022460.1 (SB06G022460.1), Sb06g022470.1 (SB06G022470.1), Sb06g022490.1 (SB06G022490.1), Sb06g022500.1 (SB06G022500.1), Sb06g022510.1 (SB06G022510.1)
   enzyme: beta-galactosidase/ sugar binding protein, putative, expressed, encoded by Sb03g023500.1 (SB03G023500.1), Sb03g025990.1 (SB03G025990.1), Sb01g040750.1 (SB01G040750.1), Sb03g041450.1 (SB03G041450.1), Sb02g031260.1 (SB02G031260.1), Sb01g046160.1 (SB01G046160.1), Sb10g022620.1 (SB10G022620.1), Sb09g021140.1 (SB09G021140.1), Sb09g026870.1 (SB09G026870.1), Sb08g004410.1 (SB08G004410.1), Sb07g001163.1 (SB07G001163.1), Sb07g024870.1 (SB07G024870.1), Sb04g007660.1 (SB04G007660.1)
   enzyme: beta-galactosidase, putative, expressed, encoded by Sb03g046050.1 (SB03G046050.1), Sb03g046050.2 (SB03G046050.2)
3. 3-keto-β-D-galactose + NADP+ => β-D-galactose + NADPH (EC 1.1.1.-; KETOGAL-DEHYDROXY-RXN)
   no enzyme is linked to this step in the database

Genes (59): Sb03g008350.1, Sb03g008350.2, Sb03g023500.1, Sb03g025990.1, Sb01g040750.1, Sb03g029560.1, Sb03g037780.1, Sb03g041450.1, Sb03g042690.1, Sb03g046050.1, Sb03g046050.2, Sb01g043030.1, Sb02g028400.1, Sb02g029620.1, Sb02g029640.1, Sb02g029640.2, Sb02g029640.3, Sb02g029640.4, Sb02g031260.1, Sb02g041550.1, Sb01g046160.1, Sb01g010825.1, Sb01g010830.1, Sb01g010840.1, Sb01g010840.2, Sb01g013360.1, Sb10g012220.1, Sb10g022300.1, Sb10g022620.1, Sb10g027600.1, Sb10g028060.1, Sb09g018160.1, Sb09g018180.1, Sb09g018180.2, Sb09g021140.1, Sb09g026870.1, Sb08g004410.1, Sb08g005500.1, Sb08g007570.1, Sb08g007586.1, Sb08g007610.1, Sb08g007650.1, Sb07g001163.1, Sb07g024870.1, Sb06g019830.1, Sb06g019840.1, Sb06g019850.1, Sb06g019860.1, Sb06g019880.1, Sb06g022385.1, Sb06g022410.1, Sb06g022420.1, Sb06g022450.1, Sb06g022460.1, Sb06g022470.1, Sb06g022490.1, Sb06g022500.1, Sb06g022510.1, Sb04g007660.1

Identifier: LACTOSEUTIL-PWY
Synonyms: lactose degradation 2
Pathway class: Lactose
Expected taxonomic range: Proteobacteria
Evidence: computational
